Pathway: Caprolactam degradation - Amycolatopsis nalaikhensis
KEGG pathway anw00930
Organism: Amycolatopsis nalaikhensis (Prokaryotes > Bacteria > Actinomycetota > Amycolatopsis)
Derived from the reference map by orthology, which does not show that the pathway is active here.
Only part of this genome's gene assignments is listed here.
Class: Metabolism > Xenobiotics biodegradation and metabolism

## Reactions
- 5-Carboxy-2-pentenoyl-CoA => (3S)-3-Hydroxyadipyl-CoA. 5-Carboxy-2-pentenoyl-CoA + H2O <=> (3S)-3-Hydroxyadipyl-CoA (R06942, EC 4.2.1.17). Catalysed by 3-hydroxyacyl-CoA dehydrogenase / enoyl-CoA hydratase / 3-hydroxybutyryl-CoA epimerase: QP939_23170.
- (3S)-3-Hydroxyadipyl-CoA => 3-Oxoadipyl-CoA. (3S)-3-Hydroxyadipyl-CoA + NAD+ <=> 3-Oxoadipyl-CoA + NADH + H+ (R06941, EC 1.1.1.35). Catalysed by 3-hydroxyacyl-CoA dehydrogenase / enoyl-CoA hydratase / 3-hydroxybutyryl-CoA epimerase: QP939_23170.
